Mureine biosynthesis in Candidatus Protochlamydia naegleriophila KNic

Genome GCF_001499655.1 (Chlamydiota); 11 of 11 orthologous groups present.

- MurA, UDP-N-acetylglucosamine enolpyruvyl transferase (COG0766; EC 2.5.1.7): PNK_RS01185 (WP_231909267.1, 476 aa)
  phosphoenolpyruvate + UDP-N-acetyl-alpha-D-glucosamine = UDP-N-acetyl-3-O-(1-carboxyvinyl)-alpha-D-glucosamine + phosphate
- MurB, UDP-N-acetylmuramate dehydrogenase (COG0812; 1.3.1.98): PNK_RS07950 (WP_059061349.1, 296 aa)
  UDP-N-acetyl-alpha-D-muramate + NADP(+) = UDP-N-acetyl-3-O-(1-carboxyvinyl)-alpha-D-glucosamine + NADPH + H(+)
- MurC, UDP-N-acetylmuramate-alanine ligase (COG0773; EC 6.3.2.8): PNK_RS03075 (WP_059060229.1, 463 aa)
  UDP-N-acetyl-alpha-D-muramate + L-alanine + ATP = UDP-N-acetyl-alpha-D-muramoyl-L-alanine + ADP + phosphate + H(+)
- MurD, UDP-N-acetylmuramoylalanine-D-glutamate ligase (COG0771; EC 6.3.2.9): PNK_RS03055 (WP_032125178.1, 445 aa)
  UDP-N-acetyl-alpha-D-muramoyl-L-alanine + D-glutamate + ATP = UDP-N-acetyl-alpha-D-muramoyl-L-alanyl-D-glutamate + ADP + phosphate + H(+)
- MurE, UDP-N-acetylmuramyl tripeptide synthase (COG0769; EC 6.3.2.13): PNK_RS02215 (WP_231909275.1, 497 aa)
  UDP-N-acetyl-alpha-D-muramoyl-L-alanyl-D-glutamate + meso-2,6-diaminopimelate + ATP = UDP-N-acetyl-alpha-D-muramoyl-L-alanyl-gamma-D-glutamyl-meso-2,6-diaminopimelate + ADP + phosphate + H(+)
- MurF, UDP-N-acetylmuramyl pentapeptide synthase (COG0770; EC 6.3.2.10): PNK_RS03045 (WP_059060224.1, 447 aa), PNK_RS07075 (WP_059061192.1, 841 aa)
  UDP-N-acetyl-alpha-D-muramoyl-L-alanyl-gamma-D-glutamyl-L-lysine + D-alanyl-D-alanine + ATP = UDP-N-acetyl-alpha-D-muramoyl-L-alanyl-gamma-D-glutamyl-L-lysyl-D-alanyl-D-alanine + ADP + phosphate + H(+)
- Rfe, UDP-N-acetylmuramyl pentapeptide phosphotransferase/UDP-N-acetylglucosamine-1-phosphate transferase (COG0472; EC 2.7.8.13): PNK_RS03050 (WP_032125177.1, 412 aa)
  UDP-N-acetyl-alpha-D-muramoyl-L-alanyl-gamma-D-glutamyl-L-lysyl-D-alanyl-D-alanine + di-trans,octa-cis-undecaprenyl phosphate = Mur2Ac(oyl-L-Ala-gamma-D-Glu-L-Lys-D-Ala-D-Ala)-di-trans,octa-cis-undecaprenyl diphosphate + UMP
- MurG, UDP-N-acetylglucosamine:LPS N-acetylglucosamine transferase (COG0707; EC 2.4.1.227): PNK_RS03070 (WP_059060227.1, 364 aa)
  Mur2Ac(oyl-L-Ala-gamma-D-Glu-L-Lys-D-Ala-D-Ala)-di-trans,octa-cis-undecaprenyl diphosphate + UDP-N-acetyl-alpha-D-glucosamine = beta-D-GlcNAc-(1->4)-Mur2Ac(oyl-L-Ala-gamma-D-Glu-L-Lys-D-Ala-D-Ala)-di-trans,octa-cis-undecaprenyl diphosphate + UDP + H(+)
- MurI, Glutamate racemase (COG0796; EC 5.1.1.3): PNK_RS11005 (WP_032125798.1, 269 aa)
  L-glutamate = D-glutamate
- DdlA, D-alanine-D-alanine ligase (COG1181; EC 6.3.2.4): PNK_RS09785 (WP_059061771.1, 809 aa)
  2 D-alanine + ATP = D-alanyl-D-alanine + ADP + phosphate + H(+)
- Alr, Alanine racemase (COG0787; EC 5.1.1.1): PNK_RS07075 (WP_059061192.1, 841 aa)
  L-alanine = D-alanine
